GMP biosynthesis in Malikia spinosa

Class: Purine metabolism. Proteins placed by automatic annotation (unreviewed entries).

Sub-pathway: GMP from XMP (L-Gln route)
Step 1 of 1: GMP synthase (glutamine-hydrolyzing) (EC 6.3.5.2). Genes: guaA (C6P61_13695, A0A2S9KC33)
  XMP + L-glutamine + ATP + H2O = GMP + L-glutamate + AMP + diphosphate + 2 H(+) [RHEA:11680]
